UDP-alpha-D-xylose biosynthesis in Sinorhizobium mexicanum

Class: Nucleotide-sugar biosynthesis. Proteins placed by automatic annotation (unreviewed entries).

Other members. Genes: FKV68_32050 (A0A859QJ40), FKV68_26825 (A0A859R632)
